MECP2 and associated Rett syndrome
Canis familiaris pathway, WikiPathways WP3584
This pathway was inferred from Homo sapiens pathway WP3584.gpml (WP3584_r123274) with a 91.0% conversion rate.
Classified as: disease pathway; oligodendrocyte; astrocyte; microglial cell; Rett syndrome

MECP2 (methyl-CpG binding protein 2) is in many mammals an important regulator of neuronal function and development. It affects all cell types, especially neurons but also astrocytes, oligodendrocytes, and glial cells. MECP2 plays an important role in neuronal differentiation, maturation, morphology and function and influences synaptic plasticity. Mutations impairing the proper function of MECP2 are mainly associated with the Rett syndrome but may also contribute to other neurological disorders like schizophrenia, FASD (fetal alcohol syndrome), PPM-X-syndrome, autism, Prader-Will-syndrome, and Angelman-syndrome. Dependant on the cofactors MECP2 acts as an activator or repressor of transcription and micro RNA production. It affects RNA splicing and regulates chromatin structure together with HP1 and interferes in methylation of DNA (epigenetics). The expression of MECP2 itself is highly regulated by promotor elements, cis-regulatory elements, polyadenylation, promotor DNA methylation and miRNA. 
Please cite this pathways as: http://www.wikipathways.org/instance/WP3584 
Ehrhart et al. 2016 http://dx.doi.org/10.1186/s13023-016-0545-5 - the pathway version in the paper is 90609.

Proteins on this pathway have targeted assays available via the [https://assays.cancer.gov/available_assays?wp_id=WP3584 CPTAC Assay Portal]

Interactions (the order is not curated; it follows the arrows of the diagram):
1. (hsa-miR-199a-3p, hsa-miR-483-5p, hsa-miR-132-5p, hsa-miR-30a-3p, hsa-miR-152-3p) -| MECP2
2. MECP2 -| Glutamate
3. MECP2 -> GRIA1
4. MECP2 -> (APOC2, NREP, CSRP1, CDON)
5. MECP2 binds YB1 (PMID 16251272, 22615490)
6. MECP2 binds PRPF38A (PMID 21070191)
7. MECP2 binds (DHX9, FUS, HNRNPF, TARDBP, PSIP1) (PMID 27352031)
8. MECP2 -> (CNP, MBP, MAG)
9. MECP2 -> HP1
10. MECP2 -> HDAC1:SIN3A:MECP2 complex
11. MECP2 -| TET3:TET2:TET1 complex
12. MECP2 -| FOXG1 (PMID 24662006)
13. MECP2 -| (hsa-miR-184, hsa-miR-29b-1-5p, hsa-miR-193a-5p, hsa-miR-137, hsa-miR-329-5p, hsa-miR-199b-5p, hsa-miR-296-5p, hsa-miR-382-3p, hsa-miR-221-5p, hsa-miR-187-5p, hsa-miR-92a-3p)
14. MECP2 stimulates (hsa-miR-222-3p, hsa-miR-199a-5p, hsa-miR-130a, hsa-miR-146b-3p, hsa-miR-197-3p, hsa-miR-342-3p, hsa-miR-409-3p, hsa-miR-146a-5p, hsa-miR-221-3p, hsa-miR-122-5p)
15. MECP2 -> (MTOR, [PI3K/MAPK], AKT1)
16. MECP2 -| (Ak087060, Ak081227)
17. MECP2 binds CREB1
18. Glutamate binds GRIA1
19. Glutamate binds GAD1
20. Glutamate binds GRIN1
21. GAD1 -> GABA
22. HP1 -> DNA binding
23. HDAC1:SIN3A:MECP2 complex binds (NCOR1, HB1, SMC3)
24. HDAC1:SIN3A:MECP2 complex -| (MEF2C, RBFOX1)
25. HDAC1:SIN3A:MECP2 complex -| BDNF
26. HDAC1:SIN3A:MECP2 complex => MECP2 (catalysed by CAMK2A (itself with P))
27. MECP2 stimulates BDNF
28. MECP2 stimulates (SST, GAMT, OPRK1, GPRIN1)
29. MECP2 binds P
30. MECP2 -> Activation of transcription (stop of inhibition, res. from phosphorylated MECP2)
31. TET3:TET2:TET1 complex -> [Cytosine methylation]
32. (PSMB8, SP1, TAF1, C/EBP, CTCF, SP3, NECAB3 (E2F1)) stimulates MECP2
33. hsa-miR-130b-3p is linked to MECP2
34. MYT1 -| MECP2
35. (POU3F2, BCL6, REST (LOC100682666)) -| MECP2
36. (POU4F1, MYT1, SP1) -> MECP2
37. DLX5 stimulates GAD1
38. FGF2 -> cell proliferation
39. (PRPF38A, YB1) -> (FUT8, FGF2, GRIN1, FGF3, FGF4, FGF5, NF1, DLX5, GRIA1, GRIA3, GRIA4)
40. (Glycine, NMDA, D-serine) binds GRIN1
41. PSIP1 -> GRIA1 (influences alternative splicing, changes ratio of splice variants; PMID 27352031)
42. PSIP1 -> GRIA3 (influences alternative splicing, changes ratio of splice variants; PMID 27352031)
43. PSIP1 -> GRIA4 (influences alternative splicing, changes ratio of splice variants; PMID 27352031)
44. HNRNPF -> MECP2
45. HNRNPH1 -| MECP2
46. Trofinetide stimulates IGF1R (PMID 19157421, 28522374)
47. IGF1R stimulates PI3K (PMID 24662006)
48. PI3K stimulates AKT1 (PMID 24662006)
49. AKT1 stimulates FOXG1 (PMID 24662006)
50. IGF1 -| MECP2 (PMID 24662006)
51. IGF1 stimulates IGF1R (PMID 10490655)
52. IGF1 stimulates FOXG1 (PMID 24662006)
53. (NCOR1, HDAC1, HB1, SMC3, SIN3A, MECP2) -> Histone deacetylation
54. PTEN -| PI3K (PMID 24662006)
55. hsa-miR-137 -| EZH2
56. EZH2 -> H3
57. H3 -> DNA binding
58. Ak087060 -> ARHGEF26
59. ARHGEF26 -> macropinocytosis
60. Ak081227 -> GABRR2
61. (Dopamine, Norepinephrine, Serotonin) stimulates neuronal activity leads to increase of Ca2+
62. neuronal activity leads to increase of Ca2+ stimulates CAMK2A
63. CREB1:MECP2 complex -> Activation of transcription (stop of inhibition, res. from phosphorylated MECP2)
64. RPS6 => RPS6 (inhibited by (MTOR, [PI3K/MAPK], AKT1))
65. RPS6 binds P
66. GABA binds GABRR2

Also drawn, without a connecting line: Glutamate; BDNF; UBE3A; Dopamine; FKBP5; GRID1; Norepinephrine; IGF2; Serotonin; DLX6; Melatonin; DLX5; Myoinositol; SGK1; GABA; MPP1; GAMT

Genes and proteins (100): NCOR1, hsa-miR-222-3p, MYT1, POU4F1, hsa-miR-184, hsa-miR-29b-1-5p, hsa-miR-193a-5p, DLX5, MTOR, APOC2, hsa-miR-137, hsa-miR-329-5p, HDAC1, BDNF, SST, NREP, TET3, hsa-miR-199a-5p, MECP2, POU3F2, DLX6, hsa-miR-130a, SMC3, hsa-miR-199a-3p, hsa-miR-130b-3p, hsa-miR-146b-3p, hsa-miR-483-5p, MEF2C, PSMB8, UBE3A, RBFOX1, CNP, TET2, SGK1, FKBP5, RPS6, hsa-miR-132-5p, EZH2, GAMT, hsa-miR-197-3p, hsa-miR-199b-5p, AKT1, MPP1, OPRK1, hsa-miR-296-5p, ARHGEF26, SIN3A, IGF2, SP1, GAD1, TAF1, HNRNPH1, hsa-miR-342-3p, CSRP1, hsa-miR-382-3p, hsa-miR-221-5p, hsa-miR-30a-3p, GRID1, hsa-miR-409-3p, CDON, C/EBP, hsa-miR-146a-5p, CAMK2A, MBP, hsa-miR-221-3p, BCL6, GABRR2, CTCF, SP3, hsa-miR-187-5p, hsa-miR-152-3p, PRPF38A, E2F1, GRIA1, LOC100682666, MAG, GPRIN1, TET1, IGF1R, hsa-miR-92a-3p, HNRNPF, hsa-miR-122-5p, YB1, CREB1, IGF1, FOXG1, PTEN, DHX9, FUS, TARDBP, PSIP1, FUT8, FGF2, GRIN1, FGF3, FGF4, FGF5, NF1, GRIA3, GRIA4

Metabolites: Dopamine, GABA, Glycine, Norepinephrine, NMDA, Glutamate, Serotonin, Trofinetide, Melatonin, Myoinositol, D-serine

Linked pathways: PI3K/MAPK; Cytosine methylation
Diagram labels: Promotor elements; effects on specific cells; transcriptional and translational regulation of MECP2; regulation by miRNA (mostly posttranscriptional repression); Astrocytes; Cis-Regulatory Elements; alternative splicing; Oligodendrocytes; Trans-regulator Elements stimulate/inhibit by Polyadenylation of Mecp2; MECP2 - HDAC complex; cofactors; Microglia; DNA condensing; regulation of long noncoding RNA; MECP2 influences protein synthesis via AKT/mTOR pathway; List of genes and metabolites which are up or downregulated in Rett syndrome; regulation of miRNA; upregulated by MECP2; down regulated by MECP2
Notes on components:
- NCOR1: nuclear receptor co-repressor 1
- MYT1: myelin transcription factor 1
- MYT1: proof of Mecp2 inhibition in Oligodendrocytes
- POU4F1: POU domain, class 4, transcription factor 1
- hsa-miR-184: The effect of Mecp2 on miR-184 is discussed controversially: Nomura et al. 2008 reports an Mecp2 dependant repression of miR-184 while Liu et al. 2010 reports no effect of Mecp2 but an MBD1 dependant regulation of miR-184
- APOC2: apolipoprotein C-II
- hsa-miR-137: influences neuronal stem cell proliferation and differentiation
- BDNF: brain derived neurotrophic factor
- HB1: chromatin factor, data obtained using human cell line and mouse primary tissue
- NREP: neuronal regeneration related protein
- MECP2: methyl CpG binding protein 2
- POU3F2: POU domain, class 3, transcription factor 2
- hsa-miR-130a: Base sequence! It is unclear which mature miRNA was tested.
- SMC3: tructural maintenance of chromosomes 3
- hsa-miR-130b-3p: reported for human only
- hsa-miR-130b-3p: binding site at 3'UTR of Mecp2 reported, regulative effect unclear
- hsa-miR-483-5p: inhibition of Mecp2 expression only reported for human!
- MEF2C: myocyte enhancer factor 2C
- PSMB8: transporter 1, ATP-binding cassette, sub-family B (MDR/TAP)
- NMDA: N-Methyl-D-aspartic acid
- RBFOX1: ataxin 2 binding protein 1, Rbfox1
- CNP: 2',3'-cyclic nucleotide 3' phosphodiesterase
- EZH2: histone H3 lysine 27 methyltransferase
- GAMT: guanidinoacetate methyltransferase
- OPRK1: opioid receptor, kappa 1
- ARHGEF26: Rho guanine nucleotide exchange factor (GEF) 26
- SP1: trans-acting transcription factor 1
- TAF1: TAF1 RNA polymerase II, TATA box binding protein (TBP)-associated factor
- CSRP1: cysteine and glycine-rich protein 1
- hsa-miR-30a-3p: reported for human umbilical vein endothelial cells only
- CDON: cell adhesion molecule-related/down-regulated by oncogenes
- MYT1: Myelin transcription factor 1
- C/EBP: CCAAT/enhancer binding protein (Cebpd), delta
- MBP: myelin basic protein
- BCL6: B cell leukemia/lymphoma 6
- GABRR2: gamma-aminobutyric acid (GABA) C receptor, subunit rho 2
- CTCF: CCCTC-binding factor
- SP3: trans-acting transcription factor 3
- hsa-miR-187-5p: no connection between Mecp2 and miR-187 in other sources than [3]
- PRPF38A: PRP3 pre-mRNA processing factor 3 homolog (yeast)
- NECAB3 (E2F1): E2F transcription factor 1
- GRIA1: Glutamate receptor
- REST (LOC100682666): RE1-silencing transcription factor
- REST (LOC100682666): Silences Mecp2 in non-neuronal tissue
- MAG: myelin-associated glycoprotein
- GPRIN1: G protein-regulated inducer of neurite outgrowth 1
- TET1: tet methylcytosine dioxygenase 1
- HNRNPF: heterogeneous nuclear ribonucleoprotein F
- YB1: data obtained with human cell line and mouse primary tissue
- YB1: Y box protein 1
- IGF1: Glutamate receptor
- FOXG1: Glutamate receptor
- DHX9: binding to MECP2 confirmed in mice
- FUS: binding to MECP2 confirmed in mice
- HNRNPF: binding to MECP2 confirmed in mice
- HNRNPF: also known as hnRNPH+F
- TARDBP: binding to MECP2 confirmed in mice
- TARDBP: also known as TDP-43
- PSIP1: binding to MECP2 confirmed in mice
- PSIP1: also known as LEDGF
- FUT8: fucosyltransferase 8
- FGF2: fibroblast growth factor 2
- GRIN1: related to FASD (fetal alcohole spectrum disorder)
- GRIN1: NMDA receptor subunit: There are 8 different variants of NR1, produced by alternative splicing of GRIN1
- FGF3: fibroblast growth factor 3
- NF1: neurofibromatosis 1
- DLX5: distal-less homeobox 5
- DLX5: controls GABA production
- GRIA1: effect of MECP2 via LEDGF/PSIP1 influenced change of splice variants proven for mice
- GRIA1: Subpart of AMPAR receptor
- GRIA3: effect of MECP2 via LEDGF/PSIP1 influenced change of splice variants proven for mice
- GRIA3: Subpart of AMPAR receptor
- GRIA4: effect of MECP2 via LEDGF/PSIP1 influenced change of splice variants proven for mice
- GRIA4: Subpart of AMPAR receptor
Literature for components:
- NCOR1: PMID 23770565
- hsa-miR-222-3p: PMID 24615633
- MYT1: PMID 16613900
- POU4F1: PMID 16613900
- hsa-miR-184: PMID 20452318, 18203756
- hsa-miR-29b-1-5p: PMID 20716963
- hsa-miR-193a-5p: PMID 24615633
- GABA: PMID 18203756
- hsa-miR-137: PMID 20368621
- hsa-miR-329-5p: PMID 20716963
- BDNF: PMID 24615633
- SST: PMID 18511691
- HB1: PMID 22615490
- hsa-miR-199a-5p: PMID 24615633
- POU3F2: PMID 24615633
- hsa-miR-130a: PMID 20716963
- hsa-miR-199a-3p: PMID 22141737
- hsa-miR-130b-3p: PMID 17573714
- hsa-miR-146b-3p: PMID 20716963
- hsa-miR-483-5p: PMID 23431031
- MEF2C: PMID 18511691
- PSMB8: PMID 24615633
- RBFOX1: PMID 18511691
- CNP: PMID 22334035
- Glutamate: PMID 20392956
- RPS6: PMID 21212100
- hsa-miR-132-5p: PMID 20010955
- Ak087060: PMID 23611944
- EZH2: PMID 20368621
- GAMT: PMID 18511691
- hsa-miR-197-3p: PMID 24615633
- hsa-miR-199b-5p: PMID 20716963
- H3: PMID 20368621
- OPRK1: PMID 18511691
- hsa-miR-296-5p: PMID 20716963
- ARHGEF26: PMID 23611944
- SIN3A: PMID 24615633
- Ak081227: PMID 23611944
- SP1: PMID 18820302
- GAD1: PMID 18203756, 25458568
- TAF1: PMID 18820302
- HNRNPH1: PMID 20400852
- hsa-miR-342-3p: PMID 20716963
- hsa-miR-382-3p: PMID 20716963
- hsa-miR-221-5p: PMID 20716963
- hsa-miR-30a-3p: PMID 23960241
- hsa-miR-409-3p: PMID 20716963
- C/EBP: PMID 24615633
- hsa-miR-146a-5p: PMID 20716963
- MBP: PMID 20697302
- hsa-miR-221-3p: PMID 24615633
- BCL6: PMID 16613900
- GABRR2: PMID 23611944
- CTCF: PMID 18820302
- SP3: PMID 24615633
- hsa-miR-187-5p: PMID 24615633
- hsa-miR-152-3p: PMID 22141737
- PRPF38A: PMID 21070191
- NECAB3 (E2F1): PMID 24615633
- GRIA1: PMID 24916645
- REST (LOC100682666): PMID 16613900
- MAG: PMID 20697302
- GPRIN1: PMID 18511691
- TET1: PMID 24069510
- hsa-miR-92a-3p: PMID 20716963
- HNRNPF: PMID 20400852
- hsa-miR-122-5p: PMID 20716963
- YB1: PMID 22615490, 16251272
- SP1: PMID 18820302, 16613900
- FUT8: PMID 24615633
- FGF2: PMID 24615633
- GRIN1: PMID 16251272
- FGF3: PMID 24615633
- FGF4: PMID 24615633
- FGF5: PMID 24615633
- NF1: PMID 21423409
- DLX5: PMID 16251272, 18203756
- GRIA1: PMID 27352031
- GRIA3: PMID 27352031
- GRIA4: PMID 27352031
References:
- Wu W et al. (2012) Downregulation of CNPase in a MeCP2 deficient mouse model of Rett syndrome Neurol Res. PMID 22334035
- Lusardi TA et al. (2010) Ischemic preconditioning regulates expression of microRNAs and a predicted target, MeCP2, in mouse cortex. J Cereb Blood Flow Metab. PMID 20010955
- Liu C et al. (2010) Epigenetic regulation of miR-184 by MBD1 governs neural stem cell proliferation and differentiation. Cell Stem Cell. PMID 20452318
- Newnham CM et al. (2010) Alternative polyadenylation of MeCP2: Influence of cis-acting elements and trans-acting factors. RNA Biol. PMID 20400852
- Chen J et al. (2014) Dysregulation of the IGF-I/PI3K/AKT/mTOR signaling pathway in autism spectrum disorders. Int J Dev Neurosci. PMID 24662006
- Vora P et al. (2010) A novel transcriptional regulator of myelin gene expression: implications for neurodevelopmental disorders. Neuroreport. PMID 20697302
- Long SW et al. (2011) A brain-derived MeCP2 complex supports a role for MeCP2 in RNA processing. Biosci Rep. PMID 21070191
- Petazzi P et al. (2013) Dysregulation of the long non-coding RNA transcriptome in a Rett syndrome mouse model. RNA Biol. PMID 23611944
- Volkmann I et al. (2013) MicroRNA-mediated epigenetic silencing of sirtuin1 contributes to impaired angiogenic responses. Circ Res. PMID 23960241
- Gonzales ML et al. (2012) Phosphorylation of distinct sites in MeCP2 modifies cofactor associations and the dynamics of transcriptional regulation. Mol Cell Biol. PMID 22615490
- Peruzzi F et al. (1999) Multiple signaling pathways of the insulin-like growth factor 1 receptor in protection from apoptosis. Mol Cell Biol. PMID 10490655
- Bickerdike MJ et al. (2009) NNZ-2566: a Gly-Pro-Glu analogue with neuroprotective efficacy in a rat model of acute focal stroke. J Neurol Sci. PMID 19157421
- Mitchell AC et al. (2014) Transcriptional regulation of GAD1 GABA synthesis gene in the prefrontal cortex of subjects with schizophrenia. Schizophr Res. PMID 25458568
- Smith RM et al. (2011) Synaptic signaling and aberrant RNA splicing in autism spectrum disorders. Front Synaptic Neurosci. PMID 21423409
- Nomura T et al. (2008) MeCP2-dependent repression of an imprinted miR-184 released by depolarization. Hum Mol Genet. PMID 18203756
- Han K et al. (2013) Human-specific regulation of MeCP2 levels in fetal brains by microRNA miR-483-5p. Genes Dev. PMID 23431031
- Liyanage VR et al. (2014) Rett syndrome and MeCP2. Neuromolecular Med. PMID 24615633
- Dag H Yasui et al. (2013) MeCP2 modulates gene expression pathways in astrocytes Mol Autism. PMID 23351786
- Liu J et al. (2006) Identification of cis-regulatory elements for MECP2 expression. Hum Mol Genet. PMID 16613900
- Livide G et al. (2015) GluD1 is a common altered player in neuronal differentiation from both MECP2-mutated and CDKL5-mutated iPS cells. Eur J Hum Genet. PMID 24916645
- Singh J et al. (2008) MECP2 genomic structure and function: insights from ENCODE. Nucleic Acids Res. PMID 18820302
- Li R et al. (2016) Misregulation of Alternative Splicing in a Mouse Model of Rett Syndrome. PLoS Genet. PMID 27352031
- Lyst MJ et al. (2013) Rett syndrome mutations abolish the interaction of MeCP2 with the NCoR/SMRT co-repressor. Nat Neurosci. PMID 23770565
- Guo Y et al. (2012) Chronic intermittent ethanol exposure and its removal induce a different miRNA expression pattern in primary cortical neuronal cultures. Alcohol Clin Exp Res. PMID 22141737
- Urdinguio RG et al. (2010) Disrupted microRNA expression caused by Mecp2 loss in a mouse model of Rett syndrome. Epigenetics. PMID 20716963
- Maezawa I et al. (2010) Rett syndrome microglia damage dendrites and synapses by the elevated release of glutamate. J Neurosci. PMID 20392956
- Chahrour M et al. (2008) MeCP2, a key contributor to neurological disease, activates and represses transcription. Science. PMID 18511691
- Young JI et al. (2005) Regulation of RNA splicing by the methylation-dependent transcriptional repressor methyl-CpG binding protein 2. Proc Natl Acad Sci U S A. PMID 16251272
- Szulwach KE et al. (2010) Cross talk between microRNA and epigenetic regulation in adult neurogenesis. J Cell Biol. PMID 20368621
- Oosterholt SP et al. (2017) Population pharmacokinetics of NNZ-2566 in healthy subjects. Eur J Pharm Sci. PMID 28522374
- Burmistrova OA et al. (2007) MicroRNA in schizophrenia: genetic and expression analysis of miR-130b (22q11). Biochemistry (Mosc). PMID 17573714
- Ricciardi S et al. (2011) Reduced AKT/mTOR signaling and protein synthesis dysregulation in a Rett syndrome animal model. Hum Mol Genet. PMID 21212100
- Cartron PF et al. (2013) Identification of TET1 Partners That Control Its DNA-Demethylating Function. Genes Cancer. PMID 24069510